A KEGG organism pathway
Organism: Arachidicoccus terrestris (Prokaryotes > Bacteria > Bacteroidota > Arachidicoccus)
Genes are placed on KEGG's reference pathway by orthology. The organism may not use every step.

Reaction sequence 1:
(1) alpha-D-Glucose => alpha-D-Glucose 6-phosphate. ATP + alpha-D-Glucose <=> ADP + alpha-D-Glucose 6-phosphate (R01786, EC 2.7.1.2). Catalysed by glucokinase: K9M52_09165, K9M52_14140, K9M52_18300.
(2) alpha-D-Glucose 6-phosphate <=> D-Fructose 6-phosphate (R13199, EC 5.3.1.9). Catalysed by glucose-6-phosphate isomerase: pgi (K9M52_14835).
(3) D-Fructose 6-phosphate => D-Fructose 1,6-bisphosphate. ATP + D-Fructose 6-phosphate <=> ADP + D-Fructose 1,6-bisphosphate (R00756, EC 2.7.1.11). Catalysed by 6-phosphofructokinase 1: pfkA (K9M52_13660).
(4) D-Fructose 1,6-bisphosphate <=> Glycerone phosphate + D-Glyceraldehyde 3-phosphate (R01068, EC 4.1.2.13). Catalysed by fructose-bisphosphate aldolase, class II: fbaA (K9M52_16150).
(5) Glycerone phosphate <=> D-Glyceraldehyde 3-phosphate. D-Glyceraldehyde 3-phosphate <=> Glycerone phosphate (R01015, EC 5.3.1.1). Catalysed by triosephosphate isomerase (TIM): tpiA (K9M52_11665).
(6) D-Glyceraldehyde 3-phosphate <=> 3-Phospho-D-glyceroyl phosphate. D-Glyceraldehyde 3-phosphate + Orthophosphate + NAD+ <=> 3-Phospho-D-glyceroyl phosphate + NADH + H+ (R01061, EC 1.2.1.12). Catalysed by glyceraldehyde 3-phosphate dehydrogenase (phosphorylating): gap (K9M52_09305).
(7) 3-Phospho-D-glyceroyl phosphate <=> 3-Phospho-D-glycerate. ATP + 3-Phospho-D-glycerate <=> ADP + 3-Phospho-D-glyceroyl phosphate (R01512, EC 2.7.2.3). Catalysed by phosphoglycerate kinase: K9M52_10350.
(8) 3-Phospho-D-glycerate <=> 2-Phospho-D-glycerate. 2-Phospho-D-glycerate <=> 3-Phospho-D-glycerate (R01518, EC 5.4.2.12). Catalysed by 2,3-bisphosphoglycerate-independent phosphoglycerate mutase: gpmI (K9M52_04660).
(9) 2-Phospho-D-glycerate <=> Phosphoenolpyruvate. 2-Phospho-D-glycerate <=> Phosphoenolpyruvate + H2O (R00658, EC 4.2.1.11). Catalysed by enolase 1/2/3: eno (K9M52_14555).
(10) Phosphoenolpyruvate => Pyruvate. ATP + Pyruvate <=> ADP + Phosphoenolpyruvate (R00200, EC 2.7.1.40). Catalysed by pyruvate kinase: pyk (K9M52_13665).

Reaction sequence 2:
(1) Oxaloacetate => Phosphoenolpyruvate. ATP + Oxaloacetate <=> ADP + Phosphoenolpyruvate + CO2 (R00341, EC 4.1.1.49). Catalysed by phosphoenolpyruvate carboxykinase (ATP): pckA (K9M52_13445).
(2) Phosphoenolpyruvate <=> 2-Phospho-D-glycerate. Reaction R00658 (eno), as in step 9 of reaction sequence 1.
(3) 2-Phospho-D-glycerate <=> 3-Phospho-D-glycerate. Reaction R01518 (gpmI), as in step 8 of reaction sequence 1.
(4) 3-Phospho-D-glycerate <=> 3-Phospho-D-glyceroyl phosphate. Reaction R01512 (K9M52_10350), as in step 7 of reaction sequence 1.
(5) 3-Phospho-D-glyceroyl phosphate <=> D-Glyceraldehyde 3-phosphate. Reaction R01061 (gap), as in step 6 of reaction sequence 1.
(6) D-Glyceraldehyde 3-phosphate <=> Glycerone phosphate. Reaction R01015 (tpiA), as in step 5 of reaction sequence 1.
(7) Glycerone phosphate + D-Glyceraldehyde 3-phosphate <=> D-Fructose 1,6-bisphosphate. Reaction R01068 (fbaA), as in step 4 of reaction sequence 1.
(8) D-Fructose 1,6-bisphosphate => D-Fructose 6-phosphate. D-Fructose 1,6-bisphosphate + H2O <=> D-Fructose 6-phosphate + Orthophosphate (R00762, EC 3.1.3.11). Catalysed by fructose-1,6-bisphosphatase I: fbp (K9M52_09720).

Reaction sequence 3:
(1) Pyruvate + Thiamin diphosphate => 2-(alpha-Hydroxyethyl)thiamine diphosphate. Pyruvate + Thiamin diphosphate <=> 2-(alpha-Hydroxyethyl)thiamine diphosphate + CO2 (R00014, EC 1.2.4.1). Catalysed by pyruvate dehydrogenase E1 component subunit alpha: pdhA (K9M52_17265); pyruvate dehydrogenase E1 component subunit beta: K9M52_15000.
(2) 2-(alpha-Hydroxyethyl)thiamine diphosphate + Enzyme N6-(lipoyl)lysine <=> [Dihydrolipoyllysine-residue acetyltransferase] S-acetyldihydrolipoyllysine + Thiamin diphosphate (R03270, EC 1.2.4.1). Catalysed by pyruvate dehydrogenase E1 component subunit alpha: pdhA; pyruvate dehydrogenase E1 component subunit beta: K9M52_15000.
(3) [Dihydrolipoyllysine-residue acetyltransferase] S-acetyldihydrolipoyllysine <=> Acetyl-CoA + Enzyme N6-(dihydrolipoyl)lysine. Acetyl-CoA + Enzyme N6-(dihydrolipoyl)lysine <=> CoA + [Dihydrolipoyllysine-residue acetyltransferase] S-acetyldihydrolipoyllysine (R02569, EC 2.3.1.12). Catalysed by pyruvate dehydrogenase E2 component (dihydrolipoyllysine-residue acetyltransferase): K9M52_12385.
  Alternative to steps 1-3: Pyruvate => Acetyl-CoA. Pyruvate + CoA + NAD+ <=> Acetyl-CoA + CO2 + NADH + H+ (R00209, EC 1.2.1.104). Catalysed by pyruvate dehydrogenase E1 component subunit alpha: pdhA; pyruvate dehydrogenase E1 component subunit beta: K9M52_15000; dihydrolipoyl dehydrogenase: lpdA (K9M52_02240); pyruvate dehydrogenase E2 component (dihydrolipoyllysine-residue acetyltransferase): K9M52_12385.
(4) Enzyme N6-(dihydrolipoyl)lysine <=> Enzyme N6-(lipoyl)lysine. Enzyme N6-(dihydrolipoyl)lysine + NAD+ <=> Enzyme N6-(lipoyl)lysine + NADH + H+ (R07618, EC 1.8.1.4). Catalysed by dihydrolipoyl dehydrogenase: lpdA.

Further reactions:
  alpha-D-Glucose <=> beta-D-Glucose (R01602, EC 5.1.3.3). Catalysed by aldose 1-epimerase: K9M52_06315, K9M52_07730, K9M52_09215, K9M52_09700.
  beta-D-Glucose => beta-D-Glucose 6-phosphate. ATP + beta-D-Glucose <=> ADP + beta-D-Glucose 6-phosphate (R01600, EC 2.7.1.2). Catalysed by glucokinase: K9M52_09165, K9M52_14140, K9M52_18300.
  alpha-D-Glucose 6-phosphate <=> beta-D-Glucose 6-phosphate (R02739, EC 5.3.1.9). Catalysed by glucose-6-phosphate isomerase: pgi.
  alpha-D-Glucose 6-phosphate <=> beta-D-Fructose 6-phosphate (R02740, EC 5.3.1.9). Catalysed by glucose-6-phosphate isomerase: pgi.
  Pyruvate <=> Phosphoenolpyruvate. ATP + Pyruvate + H2O <=> AMP + Phosphoenolpyruvate + Orthophosphate (R00199, EC 2.7.9.2). Catalysed by pyruvate, water dikinase: ppsA (K9M52_01155).
  Acetate => Acetyl-CoA. ATP + Acetate + CoA <=> AMP + Diphosphate + Acetyl-CoA (R00235, EC 6.2.1.1). Catalysed by acetyl-CoA synthetase: acs (K9M52_07670).
  Ethanol <=> Acetaldehyde. Ethanol + NADP+ <=> Acetaldehyde + NADPH + H+ (R00746, EC 1.1.1.2). Catalysed by alcohol dehydrogenase (NADP+): K9M52_14525, K9M52_16810.
  D-Glucose 1-phosphate => alpha-D-Glucose. D-Glucose 1-phosphate + H2O <=> alpha-D-Glucose + Orthophosphate (R00947, EC 3.1.3.10). Catalysed by glucose-1-phosphatase: K9M52_08400.
  D-Glucose 1-phosphate <=> alpha-D-Glucose 6-phosphate (R00959, EC 5.4.2.2). Catalysed by phosphoglucomutase: K9M52_14105.

Compounds on the reference map, across all species:
Pyruvate; Acetyl-CoA; D-Glucose; Acetate; Oxaloacetate; Thiamin diphosphate; Phosphoenolpyruvate; Acetaldehyde; D-Fructose 6-phosphate; D-Glucose 1-phosphate; Glycerone phosphate; D-Glyceraldehyde 3-phosphate; (S)-Lactate; 3-Phospho-D-glycerate; beta-D-Glucose; 3-Phospho-D-glyceroyl phosphate; alpha-D-Glucose; D-Fructose 1,6-bisphosphate; Ethanol; 2-Phospho-D-glycerate; alpha-D-Glucose 6-phosphate; 2,3-Bisphospho-D-glycerate; beta-D-Glucose 6-phosphate; Salicin; 2-(alpha-Hydroxyethyl)thiamine diphosphate; Arbutin; Arbutin 6-phosphate; Salicin 6-phosphate; Enzyme N6-(lipoyl)lysine; Enzyme N6-(dihydrolipoyl)lysine; [Dihydrolipoyllysine-residue acetyltransferase] S-acetyldihydrolipoyllysine

This pathway is Glycolysis / Gluconeogenesis - Arachidicoccus terrestris.
KEGG pathway atee00010
Class: Metabolism > Carbohydrate metabolism

Glycolysis is the process of converting glucose into pyruvate and generating small amounts of ATP (energy) and NADH (reducing power). It is a central pathway that produces important precursor metabolites: six-carbon compounds of glucose-6P and fructose-6P and three-carbon compounds of glycerone-P, glyceraldehyde-3P, glycerate-3P, phosphoenolpyruvate, and pyruvate. Acetyl-CoA, another important precursor metabolite, is produced by oxidative decarboxylation of pyruvate. When the enzyme genes of this pathway are examined in completely sequenced genomes, the reaction steps of three-carbon compounds from glycerone-P to pyruvate form a conserved core module, which is found in almost all organisms and which sometimes contains operon structures in bacterial genomes. Gluconeogenesis is a synthesis pathway of glucose from noncarbohydrate precursors. It is essentially a reversal of glycolysis with minor variations of alternative paths.

Modules complete in this genome:
  Glycolysis, core module involving three-carbon compounds (M00002)
  Gluconeogenesis, oxaloacetate => fructose-6P (M00003)
  Glycolysis (Embden-Meyerhof pathway), glucose => pyruvate (M00001)
  Pyruvate oxidation, pyruvate => acetyl-CoA (M00307)

Related pathways:
  Citrate cycle (TCA cycle); Pentose phosphate pathway; Starch and sucrose metabolism; Pyruvate metabolism; Propanoate metabolism; Carbon fixation by Calvin cycle
